5-phospho-alpha-D-ribose 1-diphosphate biosynthesis in Mycolicibacterium bacteremicum

Class: Metabolic intermediate biosynthesis. Proteins placed by automatic annotation (unreviewed entries).

Sub-pathway: 5-phospho-alpha-D-ribose 1-diphosphate from D-ribose 5-phosphate (route I)
Step 1 of 1: ribose-phosphate diphosphokinase (EC 2.7.6.1). Genes: prs (BST17_11460, A0A1W9YXJ6)
  D-ribose 5-phosphate + ATP = 5-phospho-alpha-D-ribose 1-diphosphate + AMP + H(+) [RHEA:15609]
